Gut microbiome atlas model msp_2006: Tryptophan metabolism
Organism: unclassified Ruminococcus (metagenomic species pangenome msp_2006)
4 reactions.
The model file names no subsystems; reactions are grouped by the subsystem or pathway that their identifiers have in BiGG, VMH, KEGG or MetaCyc, so a group may be only a fragment of its pathway.

- H2O + Formylanthranilate <-> Formate + H+ + Anthranilate in the cytosol. N-Formylanthranilate amidohydrolase (EC 3.5.1.9), no gene assigned.
- H2O + N-Formylkynurenine <-> Formate + H+ + L-Kynurenine in the cytosol. N-Formyl-L-kynurenine amidohydrolase (EC 3.5.1.9), no gene assigned.
- H2O + 5-Hydroxy-N-formylkynurenine <-> Formate + H+ + 5-Hydroxykynurenine in the cytosol. Aryl-formylamine amidohydrolase (EC 3.5.1.9), no gene assigned.
- H2O + Indole-3-acetamide -> NH3 + Indoleacetate in the cytosol. Indole-3-acetamide amidohydrolase (EC 3.5.1.4), no gene assigned.